L-leucine biosynthesis in Gracilibacillus dipsosauri

Class: Amino-acid biosynthesis. Proteins placed by automatic annotation (unreviewed entries).

Sub-pathway: L-leucine from 3-methyl-2-oxobutanoate
Step 1 of 4: 2-isopropylmalate synthase (EC 2.3.3.13). Genes: leuA (DLJ74_11530, A0A317L182), leuA (DLJ74_00190, A0A317L5X6)
  3-methyl-2-oxobutanoate + acetyl-CoA + H2O = (2S)-2-isopropylmalate + CoA + H(+) [RHEA:21524]
Step 2 of 4: 3-isopropylmalate dehydratase (EC 4.2.1.33). Genes: leuD (DLJ74_11545, A0A317KZT3), leuC (DLJ74_11540, A0A317L0K5)
  (2R,3S)-3-isopropylmalate = (2S)-2-isopropylmalate [RHEA:32287]
Step 3 of 4: 3-isopropylmalate dehydrogenase (EC 1.1.1.85). Genes: leuB (DLJ74_11535, A0A317L093)
  (2R,3S)-3-isopropylmalate + NAD(+) = 4-methyl-2-oxopentanoate + CO2 + NADH [RHEA:32271]
Step 4 of 4: branched-chain-amino-acid transaminase (EC 2.6.1.42). Genes: DLJ74_09950 (A0A317L1J6)
  L-isoleucine + 2-oxoglutarate = (S)-3-methyl-2-oxopentanoate + L-glutamate [RHEA:24801]
  L-valine + 2-oxoglutarate = 3-methyl-2-oxobutanoate + L-glutamate [RHEA:24813]
  L-leucine + 2-oxoglutarate = 4-methyl-2-oxopentanoate + L-glutamate [RHEA:18321]
